MRAP2: predicted functional interactions
Reactome functional interaction network. Organism: Homo sapiens.

- MRAP2 has a predicted functional interaction (classifier score) with MC4R (0.89), MRAP (0.94).